A KEGG organism pathway
Organism: Pseudidiomarina andamanensis (Prokaryotes > Bacteria > other Gammaproteobacteria > Pseudidiomarina)
The steps and any description are KEGG's general ones. This genome's genes are matched to them by orthology.
Only part of this genome's gene assignments is listed here.

Reaction sequence 1 (genes listed for only part of it):
Step 1: Acetyl-CoA + Oxaloacetate <=> Citrate. Reaction R00351.
Step 2: Citrate <=> cis-Aconitate. Citrate <=> cis-Aconitate + H2O (R01325, EC 4.2.1.3). Catalysed by aconitate hydratase 2 / 2-methylisocitrate dehydratase: acnB (D3795_10900); aconitate hydratase A / 2-methylisocitrate dehydratase: acnA (D3795_04360).
Step 3: cis-Aconitate <=> Isocitrate. Isocitrate <=> cis-Aconitate + H2O (R01900, EC 4.2.1.3). Catalysed by aconitate hydratase 2 / 2-methylisocitrate dehydratase: acnB; aconitate hydratase A / 2-methylisocitrate dehydratase: acnA.
Step 4: Isocitrate => Glyoxylate. Isocitrate <=> Succinate + Glyoxylate (R00479, EC 4.1.3.1). Catalysed by isocitrate/methylisocitrate lyase: aceA (D3795_05995).
Step 5: Acetyl-CoA + Glyoxylate => (S)-Malate. Reaction R00472 or R00473 then R10612.
Step 6: (S)-Malate <=> Oxaloacetate. Reaction R00342.

Further reactions:
Acetyl-CoA => Acetoacetyl-CoA. 2 Acetyl-CoA <=> CoA + Acetoacetyl-CoA (R00238, EC 2.3.1.9). Catalysed by acetyl-CoA C-acetyltransferase: D3795_02120.
Hydrogen peroxide => Oxygen. 2 Hydrogen peroxide <=> Oxygen + 2 H2O (R00009, EC 1.11.1.6). Catalysed by catalase: D3795_04420.
Glycine => Ammonia. Glycine + Tetrahydrofolate + NAD+ <=> 5,10-Methylenetetrahydrofolate + Ammonia + CO2 + NADH + H+ (R01221, EC 1.4.1.27). Catalysed by dihydrolipoyl dehydrogenase: lpdA (D3795_10850); glycine cleavage system T protein (aminomethyltransferase): gcvT (D3795_06085); glycine cleavage system H protein: gcvH (D3795_06080).
Acetate => Acetyl-CoA. ATP + Acetate + CoA <=> AMP + Diphosphate + Acetyl-CoA (R00235, EC 6.2.1.1). Catalysed by acetyl-CoA synthetase: acs (D3795_00165).

This pathway is Glyoxylate and dicarboxylate metabolism - Pseudidiomarina andamanensis.
KEGG pathway panm00630
Class: Metabolism > Carbohydrate metabolism

Modules complete in this genome:
Glyoxylate cycle (M00012)
